Vesicle trafficking > post-Golgi trafficking > target membrane fusion > membrane fusion complexes > Qbc-type SNARE components > SNAP25-group component
Ceratophyllum demersum, MapMan bin assignment (PLAZA 5.0)

Identifier: 22.3.5.1.3.1
Parent bin: Vesicle trafficking > post-Golgi trafficking > target membrane fusion > membrane fusion complexes > Qbc-type SNARE components

Genes assigned to this bin (6):
- CDE02G2146
- CDE04G1838
- CDE04G2157
- CDE05G0201
- CDE06G0140
- CDE07G0246
